Ether lipid metabolism - Arcobacter cloacae
KEGG pathway aclo00565
Organism: Arcobacter cloacae (Prokaryotes > Bacteria > Campylobacterota > Arcobacter)
Genes are placed on KEGG's reference pathway by orthology. The organism may not use every step.
Class: Metabolism > Lipid metabolism

Reactions
O-1-Alk-1-enyl-2-acyl-sn-glycero-3-phosphoethanolamine => 1-(1-Alkenyl)-sn-glycero-3-phosphoethanolamine. O-1-Alk-1-enyl-2-acyl-sn-glycero-3-phosphoethanolamine + H2O <=> 1-(1-Alkenyl)-sn-glycero-3-phosphoethanolamine + Carboxylate (R07379, EC 3.1.1.4). Catalysed by phospholipase A1/A2: pldA (ACLO_0949).
1-Radyl-2-acyl-sn-glycero-3-phosphocholine => 1-Organyl-2-lyso-sn-glycero-3-phosphocholine. 1-Radyl-2-acyl-sn-glycero-3-phosphocholine + H2O <=> 1-Organyl-2-lyso-sn-glycero-3-phosphocholine + Carboxylate (R07387, EC 3.1.1.4). Catalysed by phospholipase A1/A2: pldA.
